Urea degradation in Acinetobacter piscicola

Class: Nitrogen metabolism. Proteins placed by automatic annotation (unreviewed entries).

Sub-pathway: CO(2) and NH(3) from urea (urease route)
Step 1 of 1: urease (EC 3.5.1.5). Genes: ureC (G0028_16495, A0A4Q4H2S4), ureA (G0028_16505, A0A4Q4H5B0), ureB (G0028_16500, A0A7S6VYP9)
  urea + 2 H2O + H(+) = hydrogencarbonate + 2 NH4(+) [RHEA:20557]
